L-histidine degradation into L-glutamate in Sphingomonas psychrotolerans

Class: Amino-acid degradation. Proteins placed by automatic annotation (unreviewed entries).

Sub-pathway: N-formimidoyl-L-glutamate from L-histidine
Step 1 of 3: histidine ammonia-lyase (EC 4.3.1.3). Genes: hutH (CVN68_19965, A0A2K8MPQ1)
  L-histidine = trans-urocanate + NH4(+) [RHEA:21232]
Step 2 of 3: urocanate hydratase (EC 4.2.1.49). Genes: hutU (CVN68_19955, A0A2K8MJ97)
  4-imidazolone-5-propanoate = trans-urocanate + H2O [RHEA:13101]
Step 3 of 3: imidazolonepropionase (EC 3.5.2.7). Genes: hutI (CVN68_19970, A0A2K8MJA4)
  4-imidazolone-5-propanoate + H2O = N-formimidoyl-L-glutamate [RHEA:23660]
